Organism: Aquirufa rosea. Proteins placed by automatic annotation (unreviewed entries).

Member: glucose-6-phosphate isomerase (EC 5.3.1.9). Genes: pgi (ESB04_00720, A0A4Q1C202)
  alpha-D-glucose 6-phosphate = beta-D-fructose 6-phosphate [RHEA:11816]
Member: triose-phosphate isomerase (EC 5.3.1.1). Genes: tpiA (ESB04_08045, A0A4Q1BZC6)
  D-glyceraldehyde 3-phosphate = dihydroxyacetone phosphate [RHEA:18585]

Pathway: gluconeogenesis (carbohydrate biosynthesis) in Aquirufa rosea.
